# Protein modification > targeting peptide maturation > endomembrane system > gamma secretase complex > component NCT

Organism: Panicum hallii
Source: MapMan bin assignment (PLAZA 5.0)

Genes assigned to this bin (1):
- Pahal.1G387100

Identifier: 18.11.1.5.2
Parent bin: Protein modification > targeting peptide maturation > endomembrane system > gamma secretase complex
